MapMan bin: External stimuli response > pathogen > defense mechanisms > WRKY33-dependent plant immunity > transcription factor (WRKY33)
Species: Lactuca sativa
Database: MapMan bin assignment (PLAZA 5.0)
Identifier: 26.9.3.3.1
Parent bin: External stimuli response > pathogen > defense mechanisms > WRKY33-dependent plant immunity

Genes assigned to this bin (2):
- Lsat_1_v5_gn_9_14580
- Lsat_1_v5_gn_8_103681
